Organism: Mus musculus (translated from human by orthology)

Regulation collected from pathway and interaction resources:
Ppy (Pancreatic polypeptide prohormone) activates [this gene product] [CellChatDB, CellPhoneDB, CellTalkDB, Fantom5, Guide2Pharma, HINT, HPMR, HPRD, Ramilowski2015, SIGNOR, STRING, Wang, connectomeDB2020, iTALK, scConnect; PMID 16807358, 7493937, 7592911, 8643460, 18767100, 35507650]
Npy (Pro-neuropeptide Y) activates [this gene product] [CellChatDB, CellPhoneDB, CellTalkDB, Fantom5, Guide2Pharma, HPMR, HPRD, KEGG, Ramilowski2015, SIGNOR, STRING, Wang, connectomeDB2020, iTALK, scConnect; PMID 7592911, 7493937, 749]
Pyy activates [this gene product] [CellChatDB, CellPhoneDB, CellTalkDB, Fantom5, Guide2Pharma, HPMR, HPRD, Ramilowski2015, SIGNOR, STRING, Wang, connectomeDB2020, iTALK, scConnect; PMID 7592911, 7493937, 749]
Signalling regulators without a cited paper, each acts on [this gene product]: Gsk3b [PhosphoPoint]
E2f4 (Transcription factor E2F4) regulates transcription of [this gene product] [HTRIdb; PMID 17531812]

Target: Npy4r
Identifier: Q61041
Protein name: Neuropeptide Y receptor type 4